Phenylalanine, tyrosine and tryptophan biosynthesis - Porphyromonas endodontalis
KEGG pathway pend00400
Organism: Porphyromonas endodontalis (Prokaryotes > Bacteria > Bacteroidota > Porphyromonas)
Projected from a reference pathway through KEGG orthologs, so not all of it need apply to this organism.
Class: Metabolism > Amino acid metabolism

Shikimate pathway, phosphoenolpyruvate + erythrose-4P => chorismate (module M00022, partly present)
1) Phosphoenolpyruvate + D-Erythrose 4-phosphate => 2-Dehydro-3-deoxy-D-arabino-heptonate 7-phosphate. Reaction R01826. No gene is listed for this step.
2) 2-Dehydro-3-deoxy-D-arabino-heptonate 7-phosphate => 3-Dehydroquinate. 2-Dehydro-3-deoxy-D-arabino-heptonate 7-phosphate <=> 3-Dehydroquinate + Orthophosphate (R03083, EC 4.2.3.4). Catalysed by 3-dehydroquinate synthase: aroB (LA319_06485).
3) 3-Dehydroquinate <=> 3-Dehydroshikimate. 3-Dehydroquinate <=> 3-Dehydroshikimate + H2O (R03084, EC 4.2.1.10). Catalysed by 3-dehydroquinate dehydratase II: LA319_07425.
4) 3-Dehydroshikimate <=> Shikimate. Reaction R02413. No gene is listed for this step.
5) Shikimate => Shikimate 3-phosphate. ATP + Shikimate <=> ADP + Shikimate 3-phosphate (R02412, EC 2.7.1.71). Catalysed by shikimate kinase: LA319_05295.
6) Shikimate 3-phosphate <=> 5-O-(1-Carboxyvinyl)-3-phosphoshikimate. Phosphoenolpyruvate + Shikimate 3-phosphate <=> Orthophosphate + 5-O-(1-Carboxyvinyl)-3-phosphoshikimate (R03460, EC 2.5.1.19). Catalysed by 3-phosphoshikimate 1-carboxyvinyltransferase: LA319_05990.
7) 5-O-(1-Carboxyvinyl)-3-phosphoshikimate => Chorismate. 5-O-(1-Carboxyvinyl)-3-phosphoshikimate <=> Chorismate + Orthophosphate (R01714, EC 4.2.3.5). Catalysed by chorismate synthase: aroC (LA319_00745).

Further reactions
Chorismate <=> Prephenate (R01715, EC 5.4.99.5). Catalysed by chorismate mutase: LA319_04145.
